Galactose metabolism in Nocardioides aurantiacus

Class: Carbohydrate metabolism. Proteins placed by automatic annotation (unreviewed entries).

Member: UDP-glucose 4-epimerase (EC 5.1.3.2). Genes: EDD33_2488 (A0A3N2CW25), EDD33_3580 (A0A3N2CYS1)
  UDP-alpha-D-glucose = UDP-alpha-D-galactose [RHEA:22168]
